Amino acid metabolism > biosynthesis > shikimate family > tryptophan > anthranilate synthase heterodimer > subunit alpha
Schrenkiella parvula, MapMan bin assignment (PLAZA 5.0)

Identifier: 4.1.5.3.1.1
Parent bin: Amino acid metabolism > biosynthesis > shikimate family > tryptophan > anthranilate synthase heterodimer

Genes assigned to this bin (2):
- Sp6g37170
- Sp4g12410
